Pathway: Carbapenem biosynthesis - Burkholderia sp. YI23
KEGG pathway byi00332
Organism: Burkholderia sp. YI23 (Prokaryotes > Bacteria > Betaproteobacteria > Burkholderia)
Projected from a reference pathway through KEGG orthologs, so not all of it need apply to this organism.
Class: Metabolism > Biosynthesis of other secondary metabolites

Reactions
L-Glutamate => L-Glutamyl 5-phosphate. ATP + L-Glutamate <=> ADP + L-Glutamyl 5-phosphate (R00239, EC 2.7.2.11). Catalysed by glutamate 5-kinase: BYI23_A022620.
L-Glutamyl 5-phosphate => L-Glutamate 5-semialdehyde. L-Glutamate 5-semialdehyde + Orthophosphate + NADP+ <=> L-Glutamyl 5-phosphate + NADPH + H+ (R03313, EC 1.2.1.41). Catalysed by glutamate-5-semialdehyde dehydrogenase: BYI23_A021980.
